Sulfur metabolism in Marinospirillum celere DSM 18438
Subsystem of EMBL GEMs Marinospirillum celere DSM 18438, a genome-scale metabolic model of Marinospirillum celere DSM 18438. It holds 5 reactions and 2 genes.
The model file names no subsystems; reactions are grouped by the subsystem or pathway that their identifiers have in BiGG, VMH, KEGG or MetaCyc, so a group may be only a fragment of its pathway.

- Adenosine 5'-phosphosulfate + Reduced thioredoxin => AMP + 2 H+ + Sulfite + Oxidized thioredoxin in the cytosol. Adenosine 5'-phosphosulfate reductase; (EC 1.8.4.10), encoded by WP_091961359.1.
- Reduced FMN + O2 + Taurine => Aminoacetaldehyde + FMN + H+ + H2O + Sulfite in the cytosol. FMNH2 dependent monooxygenase, no gene assigned.
- Aminoacetaldehyde + H2O + Nicotinamide adenine dinucleotide => Glycine + 2 H+ + Nicotinamide adenine dinucleotide - reduced in the cytosol. Aminoacetaldehyde oxidation, encoded by WP_091963022.1.
- 3 H2O + 3 Nicotinamide adenine dinucleotide phosphate + Methanethiol <=> 4 H+ + Methanesulfonate + 3 Nicotinamide adenine dinucleotide phosphate - reduced in the cytosol. Metanesulfonate reductase  NADPH2 (EC 1.8.2.2), no gene assigned.
- 3 Menaquinol 8 [cytosol] + 2 H+ [periplasm] + Sulfite [periplasm] => 3 Menaquinone 8 [cytosol] + 3 H2O [periplasm] + Hydrogen sulfide [periplasm]. Sulfite reductase (menaquinol) periplasmic, no gene assigned.